RrC441_p5 targets
Raphanus raphanistrum, PlantRegMap

Method: promoter scan with the factor's binding motif, no further support

Genes with the motif in their promoter (302):
RrC10047_p1 RrC1007_p6 RrC1007_p7 RrC10299_p1 RrC1044_p2 RrC1070_p3 RrC10772_p1 RrC10785_p1 RrC10993_p1 RrC10_p11 RrC1103_p6 RrC11122_p1 RrC1118_p6 RrC111_p4 RrC1126_p5 RrC1127_p3 RrC11488_p1 RrC11488_p2 RrC11598_p1 RrC1161_p6 RrC1190_p2 RrC12595_p1 RrC12625_p1 RrC12726_p1 RrC12731_p1
RrC1289_p2 RrC1289_p3 RrC12979_p1 RrC12990_p2 RrC13076_p2 RrC1313_p3 RrC1317_p1 RrC13210_p2 RrC1332_p1 RrC1335_p3 RrC1356_p1 RrC1359_p4 RrC13883_p1 RrC13986_p1 RrC14011_p1 RrC14083_p1 RrC14553_p1 RrC14566_p1 RrC15265_p1 RrC1531_p6 RrC153_p3 RrC15769_p1 RrC15993_p1 RrC16146_p1 RrC16215_p1
RrC1648_p3 RrC16507_p1 RrC1672_p3 RrC1677_p2 RrC168_p3 RrC16918_p1 RrC16963_p2 RrC16981_p1 RrC16_p7 RrC17028_p1 RrC1707_p2 RrC170_p12 RrC17164_p1 RrC17201_p1 RrC17290_p1 RrC173_p4 RrC17610_p1 RrC17661_p1 RrC17666_p1 RrC17714_p2 RrC1777_p2 RrC17955_p2 RrC17961_p1 RrC1801_p2 RrC18376_p1
RrC18927_p1 RrC18957_p1 RrC19407_p1 RrC1952_p3 RrC1957_p2 RrC1963_p1 RrC19773_p1 RrC198_p1 RrC1994_p2 RrC1_p21 RrC1_p22 RrC20089_p1 RrC20146_p1 RrC2024_p2 RrC2059_p3 RrC2071_p3 RrC20927_p1 RrC20_p15 RrC21008_p1 RrC2116_p2 RrC2136_p3 RrC21479_p1 RrC216_p2 RrC2178_p1 RrC21811_p2
RrC21855_p1 RrC22077_p1 RrC2208_p1 RrC2233_p4 RrC2247_p2 RrC22500_p1 RrC22598_p1 RrC22809_p1 RrC2295_p1 RrC2315_p2 RrC231_p2 RrC23229_p1 RrC23351_p1 RrC2342_p2 RrC23852_p1 RrC23896_p1 RrC23925_p1 RrC2400_p4 RrC2400_p5 RrC2442_p2 RrC245_p1 RrC2481_p2 RrC24875_p1 RrC25001_p1 RrC25219_p1
RrC2531_p1 RrC2614_p4 RrC26251_p1 RrC262_p4 RrC264_p6 RrC267_p1 RrC2684_p1 RrC268_p4 RrC27049_p1 RrC2708_p1 RrC2743_p2 RrC2743_p3 RrC2797_p4 RrC28008_p1 RrC2800_p1 RrC2805_p2 RrC2805_p3 RrC28113_p1 RrC2868_p2 RrC28703_p1 RrC2871_p3 RrC2875_p3 RrC2894_p4 RrC2897_p2 RrC28_p15
RrC29340_p1 RrC29350_p1 RrC2959_p2 RrC2961_p1 RrC2981_p4 RrC3051_p1 RrC30885_p1 RrC309_p6 RrC31040_p1 RrC3145_p5 RrC3146_p2 RrC3178_p2 RrC317_p1 RrC31897_p1 RrC3215_p2 RrC3231_p3 RrC3231_p4 RrC324_p2 RrC3255_p2 RrC3285_p1 RrC3307_p1 RrC3333_p3 RrC3353_p1 RrC33741_p1 RrC3395_p2
RrC3454_p1 RrC3501_p2 RrC35538_p1 RrC35538_p2 RrC36720_p1 RrC369_p2 RrC37043_p1 RrC3720_p1 RrC3765_p4 RrC3783_p4 RrC3808_p1 RrC380_p4 RrC3826_p3 RrC382_p10 RrC382_p9 RrC3921_p2 RrC39425_p1 RrC394_p12 RrC3955_p4 RrC396_p10 RrC398_p1 RrC4023_p4 RrC4047_p3 RrC4072_p4 RrC4085_p1
RrC4163_p4 RrC4164_p2 RrC4169_p3 RrC4222_p3 RrC4225_p2 RrC4232_p2 RrC4257_p1 RrC42819_p1 RrC4313_p4 RrC433_p7 RrC44_p8 RrC4549_p2 RrC4561_p3 RrC4623_p1 RrC4625_p1 RrC463_p6 RrC4700_p2 RrC4888_p1 RrC4979_p1 RrC5035_p3 RrC504_p1 RrC5157_p1 RrC518_p1 RrC524_p2 RrC533_p4
RrC5405_p1 RrC541_p5 RrC5430_p2 RrC544_p2 RrC5456_p3 RrC5567_p1 RrC5631_p1 RrC569_p4 RrC574_p6 RrC581_p5 RrC5825_p1 RrC5973_p1 RrC6079_p2 RrC6153_p1 RrC6179_p2 RrC6213_p3 RrC6250_p1 RrC6406_p2 RrC640_p3 RrC6452_p1 RrC6508_p1 RrC6543_p2 RrC670_p4 RrC6733_p2 RrC6772_p3
RrC6822_p1 RrC6863_p2 RrC6909_p1 RrC6982_p1 RrC7017_p1 RrC7070_p1 RrC710_p5 RrC7129_p2 RrC7227_p1 RrC7311_p3 RrC7317_p2 RrC7363_p1 RrC7463_p4 RrC7464_p2 RrC760_p4 RrC7651_p1 RrC7859_p1 RrC798_p6 RrC803_p2 RrC8040_p1 RrC804_p6 RrC8066_p1 RrC8176_p1 RrC823_p3 RrC823_p4
RrC83_p7 RrC840_p4 RrC843_p4 RrC8479_p1 RrC8492_p2 RrC8561_p2 RrC8705_p1 RrC872_p3 RrC8781_p1 RrC8782_p1 RrC8868_p1 RrC8915_p1 RrC8958_p1 RrC895_p2 RrC8979_p2 RrC89_p10 RrC900_p7 RrC9081_p2 RrC9106_p1 RrC910_p4 RrC9116_p2 RrC9150_p1 RrC9391_p3 RrC9472_p1 RrC9805_p1
RrC9911_p1 RrC994_p4
